EMBL GEMs Acetobacter okinawensis JCM 25146: genome-scale metabolic model of Acetobacter okinawensis JCM 25146
Built automatically with CarveMe from the RefSeq genome (Machado et al. 2018, PMID 30192979).

The model has 1276 reactions, 988 metabolites and 402 genes. Metabolites by compartment: cytosol 686, periplasm 173, extracellular space 129.
The model file names no subsystems; reactions are grouped by the subsystem or pathway that their identifiers have in BiGG, VMH, KEGG or MetaCyc, so a group may be only a fragment of its pathway.

Subsystems (reactions, genes):
- Exchange and demand reactions: 129, 0
- Glycerophospholipid metabolism: 108, 10
- Transport, Inner Membrane: 106, 30
- Cell Envelope Biosynthesis: 105, 27
- Cofactor and Prosthetic Group Biosynthesis: 91, 59
- Transport, Outer Membrane Porin: 72, 4
- Nucleotide Salvage Pathway: 64, 34
- Transport: 47, 24
- Alternate Carbon Metabolism: 40, 31
- Transport, extracellular: 40, 11
- Membrane Lipid Metabolism: 38, 7
- Inorganic Ion Transport and Metabolism: 34, 20
- Lipopolysaccharide Biosynthesis / Recycling: 29, 13
- Arginine and proline metabolism: 23, 13
- Purine and Pyrimidine Biosynthesis: 20, 11
- Murein Recycling: 17, 5
- Histidine metabolism: 17, 17
- Oxidative Phosphorylation: 15, 12
- Tyrosine, Tryptophan, and Phenylalanine Metabolism: 14, 15
- Glycolysis / Gluconeogenesis: 13, 10
- Murein Biosynthesis: 12, 5
- Valine, leucine, and isoleucine metabolism: 11, 5
- Threonine and Lysine Metabolism: 11, 10
- PHAs Metabolism: 10, 1
- Cysteine Metabolism: 10, 10
- Reactions with no subsystem: 10, 7
- Transport, Outer Membrane: 9, 1
- Citric Acid Cycle: 9, 6
- Nitrogen metabolism: 9, 6
- Glycine and Serine Metabolism: 9, 6
- Pentose phosphate pathway: 9, 4
- Pyruvate metabolism: 7, 7
- Methylglyoxal Metabolism: 6, 5
- Lysine metabolism: 6, 5
- Methionine Metabolism: 6, 3
- Alanine and Aspartate Metabolism: 5, 8
- Vitamins and Cofactor Biosynthesis: 5, 3
- Fatty Acid Metabolism: 5, 0
- Folate Metabolism: 5, 3
- 4 hydroxyphenylacetate catabolism: 4, 2
- Amino acids and related molecules: 4, 3
- Aromatic Compound degradation: 4, 0
- Fatty acid activation: 4, 1
- Anaplerotic Reactions: 4, 3
- Tyrosine metabolism: 3, 1
- Butanoate metabolism: 3, 2
- Nucleotide Metabolism: 3, 2
- Nucleotides: 3, 3
- Pyrimidine catabolism: 3, 1
- Glutamate metabolism: 3, 4
- Glycine, serine, alanine, and threonine metabolism: 3, 3
- Lipids: 2, 0
- Purine metabolism: 2, 0
- TCA cycle: 2, 1
- Alanine, aspartate and glutamate metabolism: 2, 1
- Other Amino Acid Metabolism: 2, 2
- Pyrimidine metabolism: 2, 2
- Folate biosynthesis: 2, 1
- Riboflavin metabolism: 2, 2
- Energy Metabolism: 2, 3
- Carbohydrates and related molecules: 2, 1
- Central Metabolism: 2, 2
- Glyoxylate Metabolism: 2, 1
- NAD Metabolism: 2, 0
- Biomass and maintenance functions: 2, 2
- Respiration: 2, 1
- Nucleotides and nucleic acids: 2, 2
- Pentose and glucuronate interconversions: 2, 2
- Carbohydrate Metabolism: 1, 1
- Thiamine metabolism: 1, 0
- Glycerolipid metabolism: 1, 2
- Ubiquinone Biosynthesis: 1, 1
- Alternate Carbon and Nitrogen source, Amines and Polyamines Metabolism: 1, 1
- Secondary transporters: 1, 0
- Lysine biosynthesis: 1, 0
- Fatty Acid Degradation: 1, 1
- Phosphate and sulfur: 1, 0
- Membrane bioenergetics: 1, 0
- Glycolysis: 1, 0
- Membrane Metabolism: 1, 0
- Putative Transporters: 1, 1
- Calvin cycle/Pentose phosphate pathway: 1, 1
- Polyprenyl Metabolism: 1, 0
- Other: 1, 0
- Glutathione metabolism: 1, 1
- Amino Acid Metabolism: 1, 0
- Vitamin B6 metabolism: 1, 1
- Pyridoxine Metabolism: 1, 1
- Oxidoreduction of electron transfer metabolites: 1, 1
- Sulfur metabolism: 1, 2
- Cofactor and Prosthetic Group Metabolism: 1, 2
- Tryptophan metabolism: 1, 1
- Aromatic Compounds Degradation, Toluene Pathway: 1, 0

Biomass reaction Biomass reaction: 0.000215957 10-Formyltetrahydrofolate + 0.497466 L-Alanine + 0.000215957 S-Adenosyl-L-methionine + 0.286451 L-Arginine + 0.233442 L-Asparagine + 0.233442 L-Aspartate + 52.4155 ATP + 0.00504062 Calcium + 0.00504062 Chloride + 0.000557809 Coenzyme A + 9.68419e-05 Co2+ + 0.129292 CTP + 0.000686609 Cu2+ + 0.0886878 L-Cysteine + 0.0253397 DATP + 0.0261638 DCTP + 0.0261638 DGTP + 0.0253397 DTTP + 0.000215957 Flavin adenine dinucleotide oxidized + 0.00650293 Fe2+ + 0.00756142 Fe3+ + 0.254849 L-Glutamine + 0.254849 L-Glutamate + 0.59329 Glycine + 0.208303 GTP + 47.0666 H2O + 0.0917461 L-Histidine + 0.281354 L-Isoleucine + 0.189029 Potassium + 0.436303 L-Leucine + 0.332324 L-Lysine + 0.148832 L-Methionine + 0.00840103 Magnesium + 0.000215957 5,10-Methylenetetrahydrofolate + 0.000669178 Mn2+ + 9.68419e-05 Menaquinol 8 + 0.00177318 Nicotinamide adenine dinucleotide + 0.000432883 Nicotinamide adenine dinucleotide phosphate + 0.179414 L-Phenylalanine + 0.214074 L-Proline + 0.000215957 Pyridoxal 5'-phosphate + 0.000215957 Riboflavin + 0.208977 L-Serine + 0.004201 Sulfate + 0.000215957 5,6,7,8-Tetrahydrofolate + 0.000215957 Thiamine diphosphate + 0.245675 L-Threonine + 0.0550478 L-Tryptophan + 0.133541 L-Tyrosine + 0.0968419 Undecaprenyl-diphospho-N-acetylmuramoyl-(N-acetylglucosamine)-L-ala-D-glu-meso-2,6-diaminopimeloyl-D-ala-D-ala + 0.139553 UTP + 0.409798 L-Valine + 0.000330231 Zinc => 52.2462 ADP + 52.2462 H+ + 52.242 Phosphate + 0.749462 Diphosphate